epoxysqualene biosynthesis

Organism: Theobroma cacao
Source: CocoaCyc enzyme list, placed on PMN pathways by enzyme name (computationally predicted pathway/genome database)

Reactions in order:
1. 2 (2E,6E)-farnesyl diphosphate + NAD(P)H + H+ <=> squalene + 2 diphosphate + NAD(P)+ (EC 2.5.1.21; RXN-13162)
   enzyme: squalene synthase, encoded by Thecc.02G077000, Thecc.02G076900
2. squalene + dioxygen + a reduced [NADPH-hemoprotein reductase] => (3S)-2,3-epoxy-2,3-dihydrosqualene + H2O + an oxidized [NADPH-hemoprotein reductase] (EC 1.14.14.17; SQUALENE-MONOOXYGENASE-RXN)
   enzyme: squalene,NADPH:oxygen oxidoreductase (2,3-epoxidizing), encoded by Thecc.02G034400, Thecc.01G129700, Thecc.08G083200, Thecc.02G034100, Thecc.01G077200, Thecc.01G128400, Thecc.02G034300, Thecc.02G034200, Thecc.01G129100

Genes (11): Thecc.02G077000, Thecc.02G076900, Thecc.02G034400, Thecc.01G129700, Thecc.08G083200, Thecc.02G034100, Thecc.01G077200, Thecc.01G128400, Thecc.02G034300, Thecc.02G034200, Thecc.01G129100

Identifier: PWY-5670
Pathway class: Fatty Acid and Lipid Biosynthesis; Triterpenoid Biosynthesis
Part of: plant sterol biosynthesis II; phytosterol biosynthesis (plants)
Linked pathways: (2E,6E)-farnesyl diphosphate -> trans, trans-farnesyl diphosphate biosynthesis
Evidence in the reference record: computational

Summary (from the reference record of this pathway):
squalene is a naturally occurring polyprenyl compound primarily known for its key role as an intermediate in sterol biosynthesis. The name originates from the scientific name for the shark (Squalus spp.), since shark liver oil is considered the richest source of squalene. However, squalene is abundant in many plant oils, including olive oil, palm oil, wheat-germ oil, amaranth oil, and rice bran oil. Squalene is structurally similar to β-carotene, and is produced in two steps from two molecules of (2E,6E)-farnesyl diphosphate which are joined and reduced by the enzyme squalene synthase. After its biosynthesis, squalene can be transported to other areas of the body for incorporation into tissues (in humans, about 60 percent of dietary squalene is absorbed and transported in serum to be distributed ubiquitously in different tissues, with the greatest concentration in the skin [PMID 9988781]) or it can be further metabolized by the enzyme squalene monooxygenase, generating (3S)-2,3-epoxy-2,3-dihydrosqualene. The fate of (3S)-2,3-epoxy-2,3-dihydrosqualene is different in different organisms. In animals and fungi it is substrate for lanosterol synthase, an enzyme that generates lanosterol, a main gateway for the synthesis of all other sterols in these organisms, including cholesterol (see cholesterol biosynthesis I). In plants (3S)-2,3-epoxy-2,3-dihydrosqualene is processed by cycloartenol synthase, which generates cycloartenol. This compound is then converted to many different sterol compounds (see phytosterol biosynthesis (plants)). Sterol biosynthesis by prokaryotic organisms is very rare. However, steroid precursors including lanosterol and cycloartenol were isolated from several prokaryotes, including Stigmatella aurantiaca [PMID 12519197], Nannocystis exedens, Gemmata obscuriglobus [PMID 14660793] and Methylosphaera hansonii [PMID 10802170]. In addtions, genes encoding the enzymes sqalene epoxidase and lanosterol synthase have been cloned from Methylococcus capsulatus [PMID 17928701].
